MapMan bin: Photosynthesis > photophosphorylation > photosystem I
Species: Cucumis sativus L.
Database: MapMan bin assignment (PLAZA 5.0)
Identifier: 1.1.4
Parent bin: Photosynthesis > photophosphorylation
Child terms with annotated genes: Photosynthesis > photophosphorylation > photosystem I > LHC-I complex (7); Photosynthesis > photophosphorylation > photosystem I > PS-I complex (10); Photosynthesis > photophosphorylation > photosystem I > assembly and maintenance (6)

Photosynthesis > photophosphorylation > photosystem I > LHC-I complex (7):
CsaV3_1G002410, CsaV3_1G005600, CsaV3_1G041230, CsaV3_1G043710, CsaV3_2G027790, CsaV3_5G025740, CsaV3_5G030270

Photosynthesis > photophosphorylation > photosystem I > PS-I complex (10):
- CsaV3_1G015100
- CsaV3_1G046680
- CsaV3_2G009680
- CsaV3_2G010090
- CsaV3_3G004330
- CsaV3_3G013420
- CsaV3_3G025000
- CsaV3_6G041600
- CsaV3_6G052210
- CsaV3_UNG210150

Photosynthesis > photophosphorylation > photosystem I > assembly and maintenance (6):
- CsaV3_1G015710
- CsaV3_1G030840
- CsaV3_3G042410
- CsaV3_4G023550
- CsaV3_6G053190
- CsaV3_7G024130
